Lipoprotein biosynthesis (N-acyl transfer) in Lichenibacterium ramalinae

Class: Protein modification. Proteins placed by automatic annotation (unreviewed entries).

Member: apolipoprotein N-acyltransferase (EC 2.3.1.269). Genes: lnt (D3272_07775, A0A4Q2RE77)
  N-terminal S-1,2-diacyl-sn-glyceryl-L-cysteinyl-[lipoprotein] + a glycerophospholipid = N-acyl-S-1,2-diacyl-sn-glyceryl-L-cysteinyl-[lipoprotein] + a 2-acyl-sn-glycero-3-phospholipid + H(+) [RHEA:48228]
